Organism: Streptomyces armeniacus. Proteins placed by automatic annotation (unreviewed entries).

Sub-pathway: (R)-pantoate from 3-methyl-2-oxobutanoate
Step 1 of 2: 3-methyl-2-oxobutanoate hydroxymethyltransferase (EC 2.1.2.11). Genes: panB (DVA86_24775, A0A345XUR5)
  (6R)-5,10-methylene-5,6,7,8-tetrahydrofolate + 3-methyl-2-oxobutanoate + H2O = 2-dehydropantoate + (6S)-5,6,7,8-tetrahydrofolate [RHEA:11824]

Sub-pathway: (R)-pantothenate from (R)-pantoate and beta-alanine
Step 1 of 1: pantoate--beta-alanine ligase (AMP-forming) (EC 6.3.2.1). Genes: panC (DVA86_30280, A0A345XX76)
  (R)-pantoate + beta-alanine + ATP = (R)-pantothenate + AMP + diphosphate + H(+) [RHEA:10912]

Pathway: (R)-pantothenate biosynthesis (cofactor biosynthesis) in Streptomyces armeniacus.
